Pathway: Virion - Flavivirus and Alphavirus - Cottoperca gobio
KEGG pathway cgob03264
Organism: Cottoperca gobio (Eukaryotes > Animals > Fishes > other Teleostei)
The steps and any description are KEGG's general ones. This genome's genes are matched to them by orthology.
Class: Genetic Information Processing > Information processing in viruses

[Genes]
- tyro3 (115027328): tyrosine-protein kinase receptor TYRO3 [K05116; EC 2.7.10.1]
- phb1 (115012177): prohibitin [K17080]
- 115008935: LOW QUALITY PROTEIN: matrix remodeling-associated protein 8-like [K24402]
- 115010397: matrix remodeling-associated protein 8-like [K24402]
